One subsystem of EMBL GEMs Roseivivax atlanticus 22II s10s, a genome-scale metabolic model of Roseivivax atlanticus 22II s10s: 5 reactions and 8 genes.
The model file names no subsystems; reactions are grouped by the subsystem or pathway that their identifiers have in BiGG, VMH, KEGG or MetaCyc, so a group may be only a fragment of its pathway.

- ATP + L-Glutamate + Ammonium → ADP + L-Glutamine + H+ + Phosphate in the cytosol. Glutamine synthetase (EC 6.3.1.2), encoded by WP_043841383.1 or WP_043845580.1.
- L-Glutamine + H2O → L-Glutamate + Ammonium in the cytosol. Glutaminase (EC 6.3.5.5), encoded by WP_043847038.1.
- L-Glutamate + H2O + NAD+ → 2-Oxoglutarate + H+ + NADH + Ammonium in the cytosol. Glutamate dehydrogenase  NAD (EC 1.4.1.4), encoded by WP_043841609.1 or WP_043845821.1.
- L-Glutamate + H2O + NADP+ ⇌ 2-Oxoglutarate + H+ + NADPH + Ammonium in the cytosol. Glutamate dehydrogenase (NADP) (EC 1.4.1.4), encoded by WP_043841609.1.
- 2-Oxoglutarate + L-Glutamine + H+ + NADPH → 2 L-Glutamate + NADP+ in the cytosol. Glutamate synthase (NADPH) (EC 1.4.1.13), encoded by (WP_043841074.1 and WP_043842752.1) or (WP_043842750.1 and WP_043842752.1).

Subsystem: Glutamate metabolism